Organism: Arcticibacter svalbardensis MN12-7. Proteins placed by automatic annotation (unreviewed entries).

Sub-pathway: L-homocysteine from O-succinyl-L-homoserine
Step 1 of 1. Genes: metZ (ADIARSV_1260, R9GUQ1)
  O-succinyl-L-homoserine + hydrogen sulfide = L-homocysteine + succinate [RHEA:27826]

Sub-pathway: L-homoserine from L-aspartate
Step 1 of 3: aspartate kinase (EC 2.7.2.4). Genes: ADIARSV_0698 (R9H4F0), ADIARSV_0342 (R9H5I4)
  L-aspartate + ATP = 4-phospho-L-aspartate + ADP [RHEA:23776]
Step 1 of 3: aspartate kinase (EC 2.7.2.4); homoserine dehydrogenase (EC 1.1.1.3). Genes: ADIARSV_1789 (R9GTY3)
  L-aspartate + ATP = 4-phospho-L-aspartate + ADP [RHEA:23776]
  L-homoserine + NAD(+) = L-aspartate 4-semialdehyde + NADH + H(+) [RHEA:15757]
  L-homoserine + NADP(+) = L-aspartate 4-semialdehyde + NADPH + H(+) [RHEA:15761]
Step 2 of 3: aspartate-semialdehyde dehydrogenase (EC 1.2.1.11). Genes: asd (ADIARSV_3646, R9GN27)
  L-aspartate 4-semialdehyde + phosphate + NADP(+) = 4-phospho-L-aspartate + NADPH + H(+) [RHEA:24284]
Step 3 of 3: homoserine dehydrogenase (EC 1.1.1.3). Genes: ADIARSV_0955 (R9GVU4)
  L-homoserine + NADP(+) = L-aspartate 4-semialdehyde + NADPH + H(+) [RHEA:15761]

Sub-pathway: L-methionine from L-homocysteine (MetE route)
Step 1 of 1: 5-methyltetrahydropteroyltriglutamate--homocysteine S-methyltransferase (EC 2.1.1.14). Genes: metE (ADIARSV_0744, R9GX76)
  5-methyltetrahydropteroyltri-L-glutamate + L-homocysteine = tetrahydropteroyltri-L-glutamate + L-methionine [RHEA:21196]

Sub-pathway: L-methionine from L-homocysteine (MetH route)
Step 1 of 1: methionine synthase (EC 2.1.1.13). Genes: ADIARSV_1785 (R9GTF7)
  (6S)-5-methyl-5,6,7,8-tetrahydrofolate + L-homocysteine = (6S)-5,6,7,8-tetrahydrofolate + L-methionine [RHEA:11172]

Sub-pathway: O-acetyl-L-homoserine from L-homoserine
Step 1 of 1: homoserine O-acetyltransferase (EC 2.3.1.31). Genes: metXA (ADIARSV_0954, R9GWF3)
  L-homoserine + acetyl-CoA = O-acetyl-L-homoserine + CoA [RHEA:13701]

Pathway: L-methionine biosynthesis via de novo pathway (amino-acid biosynthesis) in Arcticibacter svalbardensis MN12-7.
